Guanine degradation in Desulfoluna spongiiphila

Class: Purine metabolism. Proteins placed by automatic annotation (unreviewed entries).

Sub-pathway: xanthine from guanine
Step 1 of 1: guanine deaminase (EC 3.5.4.3). Genes: SAMN05216233_11965 (A0A1G5IFE7)
  guanine + H2O + H(+) = xanthine + NH4(+) [RHEA:14665]
